Organism: Micromonospora craterilacus. Proteins placed by automatic annotation (unreviewed entries).

Sub-pathway: UDP-alpha-D-glucuronate from UDP-alpha-D-glucose
Step 1 of 1: UDP-glucose 6-dehydrogenase (EC 1.1.1.22). Genes: C1I95_06015 (A0A2W2EHM3), C1I95_03560 (A0A2W2F4X1)
  UDP-alpha-D-glucose + 2 NAD(+) + H2O = UDP-alpha-D-glucuronate + 2 NADH + 3 H(+) [RHEA:23596]

Pathway: UDP-alpha-D-glucuronate biosynthesis (nucleotide-sugar biosynthesis) in Micromonospora craterilacus.
